L-phenylalanine degradation in Candidimonas nitroreducens

Class: Amino-acid degradation. Proteins placed by automatic annotation (unreviewed entries).

Sub-pathway: acetoacetate and fumarate from L-phenylalanine
Step 4 of 6: homogentisate 1,2-dioxygenase (EC 1.13.11.5). Genes: hmgA (CEY11_15430, A0A225MAP5)
  homogentisate + O2 = 4-maleylacetoacetate + H(+) [RHEA:15449]

Not placed at a step:
Other members. Genes: fahA (CEY11_21935, A0A225M0W5), fahA (CEY11_15425, A0A225MAP0)
